UDP-alpha-D-glucuronate biosynthesis in Pseudocercospora eumusae

Class: Nucleotide-sugar biosynthesis. Proteins placed by automatic annotation (unreviewed entries).

Sub-pathway: UDP-alpha-D-glucuronate from UDP-alpha-D-glucose
Step 1 of 1: UDP-glucose 6-dehydrogenase (EC 1.1.1.22). Genes: AC578_8280 (A0A139GU40), AC578_4799 (A0A139HLA4)
  UDP-alpha-D-glucose + 2 NAD(+) + H2O = UDP-alpha-D-glucuronate + 2 NADH + 3 H(+) [RHEA:23596]
